One subsystem of AGORA2 Clostridium perfringens WAL 14572, a genome-scale metabolic model of Clostridium perfringens WAL 14572, version 2.01: 20 reactions and 29 genes.

1. 3-Mercaptolactate:NAD+ Oxidoreductase, EC 1.1.1.27
   3-Mercaptolactate + NAD+ <-> H+ + 3-mercaptopyruvate + NADH  (cytosol)
   Genes: HMPREF9476_RS13975 or I6G60_RS00970 [WP_003448546.1]

2. 3-Mercaptopyruvate:Cyanide Sulfurtransferase, EC 2.8.1.2
   3-mercaptopyruvate + Sulfite -> Pyruvate + thiosulfate(2-)  (cytosol)
   Genes: HMPREF9476_RS05730

3. 3-sulfolactate bisulfite-lyase
   3-Sulfolactate <-> H+ + Pyruvate + Sulfite  (cytosol)
   Genes: WP_003478865.1 or HMPREF9476_RS09955

4. cysteine synthase (Thiosulfate), EC 2.5.1.47
   O-Acetyl-L-serine + Reduced thioredoxin + thiosulfate(2-) <-> Acetate + L-cysteine + H+ + Sulfite + Oxidized thioredoxin  (cytosol)
   Genes: WP_003479443.1 or HMPREF9476_RS04655

5. Cysteine Desulfhydrase, EC 4.4.1.1
   L-cysteine + H2O -> Hydrogen sulfide + Ammonium + Pyruvate  (cytosol)
   Genes: HMPREF9476_RS13615 or WP_003479444.1

6. cysteine synthase, EC 2.5.1.47
   O-Acetyl-L-serine + Hydrogen sulfide -> Acetate + L-cysteine + H+  (cytosol)
   Genes: 742739.3.2751_8.peg or 742739.3.986_5.peg

7. L-methionine-S-oxide reductase, reversible, EC 1.8.4.13, 1.8.4.14
   L-Methionine Sulfoxide + Reduced thioredoxin <-> H2O + L-methionine + Oxidized thioredoxin  (cytosol)
   Genes: HMPREF9476_RS13035

8. Methionine Adenosyltransferase, EC 2.5.1.6
   ATP + H2O + L-methionine -> S-Adenosyl-L-methionine + phosphate + Diphosphate  (cytosol)
   Genes: HMPREF9476_RS08890

9. S-Adenosyl-L-methionine DNA cytosine-5--methyltransferase
   S-Adenosyl-L-methionine + DNA cytosine -> S-Adenosyl-L-homocysteine + DNA 5-methylcytosine + H+  (cytosol)
   Genes: HMPREF9476_RS13620

10. Adenosylhomocysteinase, EC 3.3.1.1
   S-Adenosyl-L-homocysteine + H2O <-> Adenosine + L-homocysteine  (cytosol)
   Genes: HMPREF9476_RS00460 or WP_003478701.1

11. Cystathionine Beta-Synthase, EC 4.2.1.22
   L-homocysteine + L-serine -> L-cystathionine + H2O  (cytosol)
   Genes: 742739.3.2751_8.peg or 742739.3.986_5.peg

12. Cystathionine G-Lyase, EC 4.4.1.1
   L-cystathionine + H2O -> 2-Oxobutanoate + L-cysteine + Ammonium  (cytosol)
   Genes: HMPREF9476_RS13615

13. Homocysteine Methyltransferase, EC 2.1.1.10
   L-homocysteine + S-Methyl-L-methionine -> H+ + 2 L-methionine  (cytosol)
   Genes: WP_003478021.1

14. 5-MethyltetrahydrofolateL-homocysteine S-methyltransferase, EC 2.1.1.13
   5-Methyltetrahydrofolate + L-homocysteine <-> H+ + L-methionine + 5,6,7,8-Tetrahydrofolate  (cytosol)
   Genes: HMPREF9476_RS05115

15. S-adenosylhomocysteine nucleosidase reversible, EC 3.2.2.9
   S-Adenosyl-L-homocysteine + H2O <-> Adenine + S-Ribosyl-L-homocysteine  (cytosol)
   Genes: (HMPREF9476_RS14585 or HMPREF9476_RS03535) and (HMPREF9476_RS14585 or HMPREF9476_RS03535)

16. S-ribosylhomocysteine cleavage enzyme, EC 4.4.1.21
   S-Ribosyl-L-homocysteine -> 4,5-dihydroxy-2,3-pentanedione + L-homocysteine  (cytosol)
   Genes: HMPREF9476_RS13605 or I6G60_RS00665 [WP_003452649.1]

17. S-adenosyl-L-methionine:S-adenosyl-L-methionine 3-amino-3-carboxypropyltransferase
   3 S-Adenosyl-L-methionine <-> 3 5-Methylthioadenosine + 4 H+ + Nicotianamine  (cytosol)
   Genes: WP_003479443.1 or HMPREF9476_RS04655

18. 3-Mercaptopyruvate Sulfurtransferase, EC 2.8.1.2
   hydrogen cyanide + 3-mercaptopyruvate -> H+ + Pyruvate + thiocyanate  (cytosol)
   Genes: HMPREF9476_RS05730

19. Serine acetyltransferase (EC 2.3.1.30)
   Acetyl-CoA + L-serine -> O-Acetyl-L-serine + CoA  (cytosol)
   Genes: 742739.3.1573_3.peg or 742739.3.2867_4.peg or 742739.3.985_1.peg

20. L-Serine Ammonia-Lyase Ec:4.3.1.17
   L-serine -> Ammonium + Pyruvate  (cytosol)
   Genes: (HMPREF9476_RS03235 or HMPREF9476_RS13250) and (HMPREF9476_RS03240 or HMPREF9476_RS13255)

Genes: HMPREF9476_RS00460, WP_003478701.1, HMPREF9476_RS14585, HMPREF9476_RS03535, HMPREF9476_RS13620, WP_003479443.1, HMPREF9476_RS04655, HMPREF9476_RS13615, WP_003479444.1, 742739.3.2751_8.peg, 742739.3.986_5.peg, WP_003478021.1, HMPREF9476_RS05730, HMPREF9476_RS13975, I6G60_RS00970, HMPREF9476_RS08890, HMPREF9476_RS13035, HMPREF9476_RS05115, HMPREF9476_RS13605, I6G60_RS00665, 742739.3.1573_3.peg, 742739.3.2867_4.peg, 742739.3.985_1.peg, WP_003478865.1, HMPREF9476_RS09955, HMPREF9476_RS03235, HMPREF9476_RS13250, HMPREF9476_RS03240, HMPREF9476_RS13255

Subsystem: Methionine and cysteine metabolism